Purine nucleoside salvage in Saprolegnia diclina VS20

Class: Purine metabolism. Proteins placed by automatic annotation (unreviewed entries).

Other members. Genes: SDRG_13490 (T0PTG4), SDRG_10273 (T0QBL6)
